A KEGG organism pathway
Organism: Aotus nancymaae (Ma's night monkey) (Eukaryotes > Animals > Mammals > Primates)
The steps and any description are KEGG's general ones. This genome's genes are matched to them by orthology.

Interactions and regulation (reference wiring, genes placed by orthology):
* PTCH1 inhibits SMO.
* SMURF2/SMURF1 activates PTCH1.
* STK36 inhibits SUFU.
* GRK5/GRK6/GRK4 activates SMO by phosphorylation.
* PRKACB group (PRKACB, PRKACG, PRKACA, 105718960 [PKA], 105731947 [PKA]) activates SMO by phosphorylation.
* CSNK1A1 group (CSNK1A1, CSNK1A1L, CSNK1G2, CSNK1G1, CSNK1G3, CSNK1E, 105733190 [CSNK1A]) activates SMO by phosphorylation.

Genes:
* GSK3B (105725013): glycogen synthase kinase 3 beta [K03083; EC 2.7.11.26]
* 105708035: S-phase kinase-associated protein 1-like [K03094]
* SKP1 (105708920): (RefSeq) S-phase kinase-associated protein 1 [K03094]
* 105719089: S-phase kinase-associated protein 1-like [K03094]
* CUL1 (105711161): cullin 1 [K03347]
* BTRC (105708217): F-box and WD-40 domain protein 1/11 [K03362]
* FBXW11 (105723234): F-box and WD-40 domain protein 1/11 [K03362]
* 105716995: E3 ubiquitin-protein ligase RBX1 [K03868; EC 2.3.2.32]
* RBX1 (105721831): E3 ubiquitin-protein ligase RBX1 [K03868; EC 2.3.2.32]
* CUL3 (105712719): cullin 3 [K03869]
* PRKACB (105710314): cAMP-dependent protein kinase catalytic subunit beta isoform X1 [K04345; EC 2.7.11.11]
* PRKACG (105718555): LOW QUALITY PROTEIN: cAMP-dependent protein kinase catalytic subunit gamma [K04345; EC 2.7.11.11]
* 105718960: protein kinase A [K04345; EC 2.7.11.11]
* PRKACA (105720944): cAMP-dependent protein kinase catalytic subunit alpha isoform X1 [K04345; EC 2.7.11.11]
* 105731947: protein kinase A [K04345; EC 2.7.11.11]
* BMP4 (105716410): bone morphogenetic protein 4 [K04662]
* SMURF2 (105718222): (RefSeq) E3 ubiquitin-protein ligase SMURF2 [K04678; EC 2.3.2.26]
* SMURF1 (105719402): (RefSeq) E3 ubiquitin-protein ligase SMURF1 isoform X1 [K04678; EC 2.3.2.26]
* PTCH1 (105723763): patched 1 [K06225]
* SMO (105731991): smoothened [K06226]
* STK36 (105712817): fused [K06228; EC 2.7.11.1]
* SUFU (105708251): suppressor of fused [K06229]
* GRK5 (105714157): G protein-coupled receptor kinase [K08291; EC 2.7.11.16]
* GRK6 (105726831): G protein-coupled receptor kinase [K08291; EC 2.7.11.16]
* GRK4 (105727129): G protein-coupled receptor kinase [K08291; EC 2.7.11.16]
* CSNK1A1 (105717904): casein kinase 1, alpha [K08957; EC 2.7.11.1]
* CSNK1A1L (105726217): casein kinase 1, alpha [K08957; EC 2.7.11.1]
* 105733190: casein kinase 1, alpha [K08957; EC 2.7.11.1]
* CSNK1G2 (105706160): casein kinase 1, gamma [K08958; EC 2.7.11.1]
* CSNK1G1 (105710631): casein kinase 1, gamma [K08958; EC 2.7.11.1]
* CSNK1G3 (105714324): casein kinase 1, gamma [K08958; EC 2.7.11.1]
* CSNK1E (105721787): casein kinase 1, epsilon [K08960; EC 2.7.11.1]
* EN2 (105712324): homeobox protein engrailed [K09319]
* EN1 (105728146): homeobox protein engrailed [K09319]
* SPOPL (105723649): speckle-type POZ protein [K10523]
* SPOP (105724710): speckle-type POZ protein [K10523]
* HHAT (105722056): protein-cysteine N-palmitoyltransferase HHAT [K24678; EC 2.3.1.-]
* DISP1 (105722295): protein dispatched 1 [K24680]

The pathway described above: Hedgehog signaling pathway - fly - Aotus nancymaae (Ma's night monkey)
KEGG pathway anan04341
Class: Environmental Information Processing > Signal transduction

Hedgehog (Hh) signaling plays essential roles in embryonic development and adult tissue homeostasis. It is first elucidated by genetic studies in Drosophila and the core of the Hh signaling pathway is conserved in evolution. The Hh signaling components include an important complex composed of Cos2, Fu, SuFu and Ci. In the absence of Hh, Ptc inhibits Smo and the complex promotes the formation of the Ci's repressor form CiR. In the presentation of Hh, binding Hh to Ptc relieves Smo repression, which results in Ci's activation and then the increased transcription of Hh target genes in the nucleus.
